One subsystem of EMBL GEMs Mycobacterium brumae, a genome-scale metabolic model of Mycobacterium brumae: 3 reactions and 8 genes.
The model file names no subsystems; reactions are grouped by the subsystem or pathway that their identifiers have in BiGG, VMH, KEGG or MetaCyc, so a group may be only a fragment of its pathway.

1. Acyl-CoA dehydrogenase (butanoyl-CoA), EC 1.3.99.2
   Crotonoyl-CoA + H+ + NADH => Butanoyl-CoA + NAD+  (cytosol)
   Genes: WP_090587405.1 or WP_090589415.1 or WP_090591265.1

2. Acyl-CoA dehydrogenase (hexanoyl-CoA), EC 1.3.1.44
   H+ + Trans-Hex-2-enoyl-CoA + NADH => Hexanoyl-CoA (n-C6:0CoA) + NAD+  (cytosol)
   Genes: WP_090587405.1

3. Fatty acid  CoA ligase  tetradecanoate
   ATP + CoA + Tetradecanoate (n-C14:0) => AMP + Diphosphate + Tetradecanoyl-CoA (n-C14:0CoA)  (cytosol)
   Genes: WP_090585504.1 or WP_090586256.1 or WP_090588096.1 or WP_090588644.1 or WP_090588789.1

Genes: WP_090587405.1, WP_090589415.1, WP_090591265.1, WP_090585504.1, WP_090586256.1, WP_090588096.1, WP_090588644.1, WP_090588789.1

Subsystem: Fatty Acid Degradation